Galactose metabolism in Apibacter adventoris

Class: Carbohydrate metabolism. Proteins placed by automatic annotation (unreviewed entries).

Member: UDP-glucose 4-epimerase (EC 5.1.3.2). Genes: galE (C4S77_12115, A0A2S8A7S1)
  UDP-alpha-D-glucose = UDP-alpha-D-galactose [RHEA:22168]
